# Cell cycle organisation > mitosis and meiosis > chromatin condensation > condensin II complex > component CAP-D2B

Organism: Oryza sativa ssp. japonica
Source: MapMan bin assignment (PLAZA 5.0)

Genes assigned to this bin (1):
- LOC4352458 (condensin-2 complex subunit CAP-D3)

Identifier: 13.3.1.3.1
Parent bin: Cell cycle organisation > mitosis and meiosis > chromatin condensation > condensin II complex
